L-tryptophan degradation via kynurenine pathway in Thermothielavioides terrestris NRRL 8126

Class: Amino-acid degradation. Proteins placed by automatic annotation (unreviewed entries).

Sub-pathway: L-kynurenine from L-tryptophan
Step 2 of 2: arylformamidase (EC 3.5.1.9). Genes: THITE_124700 (G2RG14)
  N-formyl-L-kynurenine + H2O = L-kynurenine + formate + H(+) [RHEA:13009]
